A KEGG organism pathway
Organism: Nicotiana tabacum (common tobacco) (Eukaryotes > Plants > Eudicots > Nightshade family)
Derived from the reference map by orthology, which does not show that the pathway is active here.

Reactions
- L-Aspartate => 4-Phospho-L-aspartate. ATP + L-Aspartate <=> ADP + 4-Phospho-L-aspartate (R00480, EC 2.7.2.4). Catalysed by aspartate kinase: 107813003, 107820047; bifunctional aspartokinase / homoserine dehydrogenase 1: 107785574, 107787859, 107792492, 107794170.
- Sulfate => Adenylyl sulfate. ATP + Sulfate <=> Diphosphate + Adenylyl sulfate (R00529, EC 2.7.7.4). Catalysed by 3'-phosphoadenosine 5'-phosphosulfate synthase: 107764687, 107773366, 107774814, 107777973, 107781534, 107802851.
- Pyruvate + L-Aspartate 4-semialdehyde => (2S,4S)-4-Hydroxy-2,3,4,5-tetrahydrodipicolinate. L-Aspartate 4-semialdehyde + Pyruvate <=> (2S,4S)-4-Hydroxy-2,3,4,5-tetrahydrodipicolinate + H2O (R10147, EC 4.3.3.7). Catalysed by 4-hydroxy-tetrahydrodipicolinate synthase: 107786069, DHPS1 (107823498).
- (2S,4S)-4-Hydroxy-2,3,4,5-tetrahydrodipicolinate => 2,3,4,5-Tetrahydrodipicolinate. 2,3,4,5-Tetrahydrodipicolinate + NAD+ + H2O <=> (2S,4S)-4-Hydroxy-2,3,4,5-tetrahydrodipicolinate + NADH + H+ (R04198, EC 1.17.1.8). Catalysed by 4-hydroxy-tetrahydrodipicolinate reductase: 107766908, 107813436.
- (2S,4S)-4-Hydroxy-2,3,4,5-tetrahydrodipicolinate => 2,3,4,5-Tetrahydrodipicolinate. 2,3,4,5-Tetrahydrodipicolinate + NADP+ + H2O <=> (2S,4S)-4-Hydroxy-2,3,4,5-tetrahydrodipicolinate + NADPH + H+ (R04199, EC 1.17.1.8). Catalysed by 4-hydroxy-tetrahydrodipicolinate reductase: 107766908, 107813436.

Other genes on the map
- 107813234: aspartate-semialdehyde dehydrogenase-like [K00133; EC 1.2.1.11]
- 107820046: aspartate-semialdehyde dehydrogenase-like [K00133; EC 1.2.1.11]

Name of this pathway: Monobactam biosynthesis - Nicotiana tabacum (common tobacco)
KEGG pathway nta00261
Class: Metabolism > Biosynthesis of other secondary metabolites
